Organism: Nocardioides zhouii. Proteins placed by automatic annotation (unreviewed entries).

Sub-pathway: CDP-diacylglycerol from sn-glycerol 3-phosphate
Step 3 of 3: phosphatidate cytidylyltransferase (EC 2.7.7.41). Genes: EUA94_06340 (A0A4Q2T487)
  a 1,2-diacyl-sn-glycero-3-phosphate + CTP + H(+) = a CDP-1,2-diacyl-sn-glycerol + diphosphate [RHEA:16229]

Pathway: CDP-diacylglycerol biosynthesis (phospholipid metabolism) in Nocardioides zhouii.
